Ribosome - Aspergillus luchuensis
KEGG pathway aluc03010
Organism: Aspergillus luchuensis (Eukaryotes > Fungi > Ascomycetes > Eurotiomycetes)
Derived from the reference map by orthology, which does not show that the pathway is active here.
Class: Genetic Information Processing > Translation

Genes:
  MRP4 (AKAW2_31071S): 37S ribosomal protein, mitochondrial [K02967]
  NAM9 (AKAW2_11339S): mitochondrial 37S ribosomal protein nam9 [K02986]
  MRPS5 (AKAW2_31264A): 28S ribosomal protein S5, mitochondrial [K02988]
  AKAW2_30607S: uncharacterized protein [K02990]
  AKAW2_20480S: uncharacterized protein [K02992]
  AKAW2_11384A: uncharacterized protein [K02994]
  MRPS9 (AKAW2_60608A): 37S ribosomal protein S9, mitochondrial [K02996]
  RSM10 (AKAW2_60692S): mitochondrial 37S ribosomal protein rsm10 [K02946]
  AKAW2_30817A: uncharacterized protein [K02948]
  AKAW2_41066A: uncharacterized protein [K02950]
  AKAW2_51233A: uncharacterized protein [K02952]
  MRP2 (AKAW2_11584A): 40S ribosomal protein mrp2, mitochondrial [K02954]
  MRPS16 (AKAW2_50832S): 37S ribosomal protein S16, mitochondrial [K02959]
  RSM19 (AKAW2_31149S): mitochondrial ribosomal small subunit component [K02965]
  RPS2 (AKAW2_81098S): 40S ribosomal protein [K02981]
  RPS3 (AKAW2_31257S): 40S ribosomal protein S3 [K02985]
  RPS1 (AKAW2_70748A): ribosomal 40S subunit protein S1B [K02984]
  RPS4 (AKAW2_80807A): 40S ribosomal protein S4 [K02987]
  RPS5 (AKAW2_10309A): ribosomal protein S5 [K02989]
  RPS6 (AKAW2_51554S): 40S ribosomal protein S6 [K02991]
  RPS7 (AKAW2_21102S): 40S ribosomal protein [K02993]
  AKAW2_20485S: uncharacterized protein [K02995]
  RPS9 (AKAW2_11165A): 40S ribosomal protein S9 [K02997]
  AKAW2_51872A: uncharacterized protein [K02947]
  RPS11A (AKAW2_11403S): ribosomal 40S subunit protein S11A [K02949]
  RPS13 (AKAW2_11876A): ribosomal 40S subunit protein S13 [K02953]
  RPS14 (AKAW2_21118A): ribosomal protein S14, S11 [K02955]
  RPS15 (AKAW2_70423S): ribosomal protein S15 [K02958]
  RPS22 (AKAW2_10234A): 40S ribosomal protein S22 [K02957]
  RPS16 (AKAW2_21125A): 40S ribosomal protein S16 [K02960]
  RPS17 (AKAW2_70399A): 40S ribosomal protein S17 [K02962]
  RPS18 (AKAW2_51700S): ribosomal 40S subunit protein S18B [K02964]
  RPS20 (AKAW2_11571S): 40S ribosomal protein S20 [K02969]
  RPS21 (AKAW2_11454S): 40S ribosomal protein S21 [K02971]
  RPS23 (AKAW2_30885A): 40S ribosomal protein S23 [K02973]
  AKAW2_81018A: uncharacterized protein [K02974]
  AKAW2_10533A: uncharacterized protein [K02975]
  RPS26 (AKAW2_31051S): 40S ribosomal protein S26 [K02976]
  CRP6 (AKAW2_80826S): 40S ribosomal protein S27 [K02978]
  UBI::CRP6 (AKAW2_10577S): ubiquitin-40S ribosomal protein S27a [K02977]
  RPS28A (AKAW2_20104S): 40S ribosomal protein S28 [K02979]
  RPS0 (AKAW2_10786S): structural constituent of ribosome [K02998]
  MRPL1 (AKAW2_40601S): mitochondrial 54S ribosomal protein mrpl1 [K02863]
  AKAW2_20818S: uncharacterized protein [K02886]
  MRPL9 (AKAW2_51073A): 54S ribosomal protein L9, mitochondrial [K02906]
  YML6 (AKAW2_41249A): 54S ribosomal protein, mitochondrial [K02926]
  AKAW2_70852A: uncharacterized protein [K02931]
  AKAW2_80607S: uncharacterized protein [K02933]
  AKAW2_30274S: uncharacterized protein [K02935]
  AKAW2_31293S: uncharacterized protein [K02867]
  MRPL23 (AKAW2_21126S): 54S ribosomal protein L23, mitochondrial [K02871]
  MRPL10 (AKAW2_30622S): YmL10 [K02876]
  AKAW2_30888S: uncharacterized protein [K02879]
  AKAW2_11833A: uncharacterized protein [K02884]
  AKAW2_10972A: uncharacterized protein [K02888]
  AKAW2_31285S: uncharacterized protein [K02892]
  AKAW2_31026A: uncharacterized protein [K02895]
  MRPL24 (AKAW2_51560A): 39S ribosomal protein L24, mitochondrial [K02902]
  MRPL33 (AKAW2_51584S): 39S ribosomal protein L33, mitochondrial [K02907]
  AKAW2_30947A: uncharacterized protein [K02911]
  AKAW2_80688S: uncharacterized protein [K02913]
  AKAW2_51229S: uncharacterized protein [K02914]
  AKAW2_51288S: uncharacterized protein [K02919]
  RPL3 (AKAW2_21288A): 60S ribosomal protein L3 [K02925]
  AKAW2_40536S: uncharacterized protein [K02930]
  RPL5 (AKAW2_30500A): 60S ribosomal protein L5 [K02932]
  AKAW2_30685A: uncharacterized protein [K02934]
  RPL7 (AKAW2_40791A): 60S ribosomal protein L7 [K02937]
  RPL8B (AKAW2_51842S): 60S ribosomal protein L8B [K02936]
  RPL2A (AKAW2_70844A): 60S ribosomal protein L2A [K02938]
  AKAW2_30920A: uncharacterized protein [K02940]
  CRP74 (AKAW2_30645A): 60S ribosomal protein L10a [K02865]
  RPL11 (AKAW2_51243A): 60S ribosomal protein L11 [K02868]
  RPL12 (AKAW2_20604S): 60S ribosomal protein L12 [K02870]
  RPL13 (AKAW2_40725A): 60S ribosomal protein L13 [K02873]
  RPL16B (AKAW2_31215S): 60S ribosomal protein L16B [K02872]
  RPL15 (AKAW2_20511S): 60S ribosomal protein L15 [K02877]
  AKAW2_60697S: uncharacterized protein [K02883]
  RPL20 (AKAW2_20524A): 60S ribosomal protein L20 [K02882]
  AKAW2_60750S: uncharacterized protein [K02885]
  AKAW2_11166S: uncharacterized protein [K02889]
  RPL22 (AKAW2_10689S): 60S ribosomal protein L22 [K02891]
  RPL23 (AKAW2_11481S): 60S ribosomal protein L23 [K02894]
  RPL25 (AKAW2_70766A): 60S ribosomal protein L25 [K02893]
  RPL24 (AKAW2_61146S): 60S ribosomal protein L24 [K02896]
  RLP24 (AKAW2_11549S): ATPase-activating ribosome biosynthesis protein [K02896]
  RPL26A (AKAW2_80758A): 60S ribosomal protein L26A [K02898]
  RPL27A (AKAW2_31116S): 60S ribosomal protein L27A [K02901]
  RPL28 (AKAW2_80945A): 60S ribosomal protein L28 [K02900]
  AKAW2_60678S: uncharacterized protein [K02903]
  RPL29 (AKAW2_20612A): 60S ribosomal protein L29 [K02905]
  RPL30 (AKAW2_60880S): 60S ribosomal protein L30 [K02908]
  RPL31 (AKAW2_51791A): 60S ribosomal protein L31 [K02910]
  RPL32 (AKAW2_60109S): 60S ribosomal protein L32 [K02912]
  RPL34 (AKAW2_11514A): 60S ribosomal protein L34 [K02915]
  RPL35 (AKAW2_30749A): 60S ribosomal protein L35 [K02918]
  RPL33B (AKAW2_11015A): 60S ribosomal protein L33B [K02917]
  RPL36 (AKAW2_51212A): 60S ribosomal protein L36 [K02920]
  RPL43 (AKAW2_30170S): 60S ribosomal protein L43 [K02921]
  AKAW2_51256S: uncharacterized protein [K02923]
  RPL39 (AKAW2_70814A): 60S ribosomal protein L39 [K02924]
  RPL44 (AKAW2_60763A): 40S ribosomal protein L44e [K02929]
  RPP0 (AKAW2_20565S): ribosomal protein P0 (A0) (L10E) [K02941]
  60S (AKAW2_31046A): 60S acidic ribosomal protein P2 [K02942]
  RPP2B (AKAW2_70422S): 60S acidic ribosomal protein P2 [K02943]
  AKAW2_r40003A: 18S ribosomal RNA [K01979]
  AKAW2_r40001A: 28S ribosomal RNA [K01982]
